SRR22360817_bin.21 (ParkinsonLab/Chicken_microbiome): UDP-alpha-D-galactose biosynthesis
Organism: Candidatus Gallimonas intestinavium
3 reactions and 1 gene.

1. UDPglucose 4-epimerase, EC 5.1.3.2
   UDP-glucose ⇌ UDP-galactose  (cytosol)
   Genes: k141_196200_8348_9355

2. UDP-N-acetyl-D-glucosamine 4-epimerase, EC 5.1.3.7
   UDP-N-acetylglucosamine ⇌ UDP-N-acetyl-D-galactosamine  (cytosol)
   Genes: k141_196200_8348_9355

3. dTDPglucose 4-epimerase, EC 5.1.3.2
   dTDPglucose ⇌ dTDP-galactose  (cytosol)
   Genes: k141_196200_8348_9355